Organism: Hebeloma cylindrosporum. Proteins placed by automatic annotation (unreviewed entries).

Other members. Genes: M413DRAFT_69273 (A0A0C3C334)

Pathway: pyridoxal 5'-phosphate salvage (cofactor metabolism) in Hebeloma cylindrosporum.
